AGORA2 Klebsiella oxytoca ERR2221287: Ubiquinone and other terpenoid-quinone biosynthesis
Organism: Klebsiella oxytoca ERR2221287
22 reactions and 17 genes.
Reactions are grouped by the subsystem they have in other AGORA2 strains.

1. oxidoreductase (2OMMBOX), EC 1.14.13.-
   2-Octaprenyl-3-methyl-6-methoxy-1,4-benzoquinone + NADPH + O2 => H2O + NADP+ + 2-Octaprenyl-3-methyl-5-hydroxy-6-methoxy-1,4-benzoquinone  (cytoplasm)
   Genes: ERR2221287.contigs.RAST.CDS.4520
   MetaNetX MNXR60025

2. 3-demethylubiquinone-9 3-o-methyltransferase (DMQMT2), EC 2.1.1.64
   S-Adenosyl-L-methionine + 2-Octaprenyl-3-methyl-5-hydroxy-6-methoxy-1,4-benzoquinone <=> S-Adenosyl-L-homocysteine + Ubiquinone-8  (cytoplasm)
   Genes: ERR2221287.contigs.RAST.CDS.965
   MetaNetX MNXR85363

3. Chorismate pyruvate lyase (CHRPL), EC 4.1.3.40
   chorismate => 4-hydroxybenzoate + Pyruvate  (cytoplasm)
   Genes: ERR2221287.contigs.RAST.CDS.3259
   MetaNetX MNXR1161

4. Hydroxybenzoate octaprenyltransferase (HBZOPT), EC 2.5.1.39
   4-hydroxybenzoate + all-trans-Octaprenyl diphosphate => 3-Octaprenyl-4-hydroxybenzoate + Diphosphate  (cytoplasm)
   Genes: ERR2221287.contigs.RAST.CDS.3260
   MetaNetX MNXR55621

5. Octaprenyl-hydroxybenzoate decarboxylase (OPHBDC), EC 4.1.1.-
   3-Octaprenyl-4-hydroxybenzoate + H+ => 2-Octaprenylphenol + CO2  (cytoplasm)
   Genes: ERR2221287.contigs.RAST.CDS.2619 or ERR2221287.contigs.RAST.CDS.3666 or ERR2221287.contigs.RAST.CDS.1942 or ERR2221287.contigs.RAST.CDS.1047
   MetaNetX MNXR3978

6. R04987 (NOPHMO), EC 1.14.13.-
   2-Octaprenylphenol + H+ + NADPH + O2 => 2-Octaprenyl-6-hydroxyphenol + H2O + NADP+  (cytoplasm)
   Genes: ERR2221287.contigs.RAST.CDS.2613
   MetaNetX MNXR15867

7. 2-octaprenyl-6-hydroxyphenol methylase (OHPHM), EC 2.1.1.222, 2.1.1.64
   2-Octaprenyl-6-hydroxyphenol + S-Adenosyl-L-methionine => 2-Octaprenyl-6-methoxyphenol + S-Adenosyl-L-homocysteine + H+  (cytoplasm)
   Genes: ERR2221287.contigs.RAST.CDS.965
   MetaNetX MNXR3953

8. 2-octaprenyl-6-methoxyphenol hydroxylase (2OMPHH), EC 1.14.13.-
   2-Octaprenyl-6-methoxyphenol + O2 => 2-Octaprenyl-6-methoxy-1,4-benzoquinone + H2O  (cytoplasm)
   Genes: ERR2221287.contigs.RAST.CDS.1966
   MetaNetX MNXR80794

9. 2-octaprenyl-6-methoxyphenol hydroxylase (anaerobic) (OMPHHX3), EC 1.14.13.-
   2-Octaprenyl-6-methoxyphenol + 2 ATP + 3 H2O + NAD+ => 2-Octaprenyl-6-methoxy-1,4-benzoquinol + 2 ADP + 3 H+ + NADH + 2 phosphate  (cytoplasm)

10. 2-Octaprenyl-6-methoxy-benzoquinol methylase (OMBZLM), EC 2.1.1.201
   2-Octaprenyl-6-methoxy-1,4-benzoquinol + S-Adenosyl-L-methionine => 2-Octaprenyl-3-methyl-6-methoxy- 1,4-benzoquinol + S-Adenosyl-L-homocysteine + H+  (cytoplasm)
   MetaNetX MNXR69584

11. 2-Octaprenyl-3-methyl-6-methoxy-1,4-benzoquinol hydroxylase (anaerobic) (OMMBLHX3), EC 1.14.13.-
   2-Octaprenyl-3-methyl-6-methoxy- 1,4-benzoquinol + 2 ATP + 3 H2O + NAD+ => 2-Octaprenyl-3-methyl-5-hydroxy-6-methoxy-1,4-benzoquinol + 2 ADP + 3 H+ + NADH + 2 phosphate  (cytoplasm)
   MetaNetX MNXR69587

12. 3-Dimethylubiquinonol 3-methyltransferase (DMQMT), EC 2.1.1.64
   2-Octaprenyl-3-methyl-5-hydroxy-6-methoxy-1,4-benzoquinol + S-Adenosyl-L-methionine => S-Adenosyl-L-homocysteine + H+ + Ubiquinol-8  (cytoplasm)
   MetaNetX MNXR1632

13. 2-Octaprenylphenol hydroxylase (anaerobic) (OPHHX3)
   2-Octaprenylphenol + 2 ATP + 3 H2O + NAD+ => 2-Octaprenyl-6-hydroxyphenol + 2 ADP + 3 H+ + NADH + 2 phosphate  (cytoplasm)
   MetaNetX MNXR3981

14. isochorismate synthase (ICHORS), EC 5.4.99.6
   chorismate <=> Isochorismate  (cytoplasm)
   Genes: ERR2221287.contigs.RAST.CDS.994 or ERR2221287.contigs.RAST.CDS.4438 or ERR2221287.contigs.RAST.CDS.994
   MetaNetX MNXR3070

15. 2-succinyl-5-enolpyruvyl-6-hydroxy-3-cyclohexene-1-carboxylic-acid synthase (SEPHCHS), EC 2.2.1.9
   2-Oxoglutarate + H+ + Isochorismate => 2-Succinyl-5-enolpyruvyl-6-hydroxy-3-cyclohexene-1-carboxylate + CO2  (cytoplasm)
   Genes: ERR2221287.contigs.RAST.CDS.993
   MetaNetX MNXR57284

16. 2-succinyl-6-hydroxy-2,4-cyclohexadiene-1-carboxylate synthase (SHCHCS3), EC 4.2.99.20
   2-Succinyl-5-enolpyruvyl-6-hydroxy-3-cyclohexene-1-carboxylate => 2-Succinyl-6-hydroxy-2,4-cyclohexadiene-1-carboxylate + Pyruvate  (cytoplasm)
   Genes: ERR2221287.contigs.RAST.CDS.992
   MetaNetX MNXR57288

17. O-succinylbenzoate-CoA synthase (SUCBZS), EC 4.2.1.-
   2-Succinyl-6-hydroxy-2,4-cyclohexadiene-1-carboxylate => H2O + o-Succinylbenzoate  (cytoplasm)
   Genes: ERR2221287.contigs.RAST.CDS.990
   MetaNetX MNXR4945

18. o-succinylbenzoate-CoA ligase (SUCBZL), EC 6.2.1.26
   ATP + CoA + o-Succinylbenzoate => AMP + Diphosphate + O-Succinylbenzoyl-CoA  (cytoplasm)
   Genes: ERR2221287.contigs.RAST.CDS.989
   MetaNetX MNXR4944

19. 1,4-dihydroxy-2-naphthoyl-CoA synthase (DHNAS)
   H+ + O-Succinylbenzoyl-CoA => 1,4-Dihydroxy-2-naphthoyl-CoA + H2O  (cytoplasm)
   Genes: ERR2221287.contigs.RAST.CDS.991

20. naphthoate synthase (NPHS), EC 4.1.3.36
   O-Succinylbenzoyl-CoA => CoA + 1,4-Dihydroxy-2-naphthoate  (cytoplasm)
   Genes: ERR2221287.contigs.RAST.CDS.991
   MetaNetX MNXR3857

21. 1,4-dihydroxy-2-naphthoate octaprenyltransferase (DHNAOT4), EC 2.5.1.74
   1,4-Dihydroxy-2-naphthoate + H+ + all-trans-Octaprenyl diphosphate => 2-Demethylmenaquinol 8 + CO2 + Diphosphate  (cytoplasm)
   MetaNetX MNXR55224

22. S-adenosylmethione:2-demthylmenaquinole methyltransferase (menaquinone 8) (AMMQLT8), EC 2.1.1.163
   2-Demethylmenaquinol 8 + S-Adenosyl-L-methionine => S-Adenosyl-L-homocysteine + H+ + Menaquinol 8  (cytoplasm)
   MetaNetX MNXR710

Genes: ERR2221287.contigs.RAST.CDS.4520, ERR2221287.contigs.RAST.CDS.1966, ERR2221287.contigs.RAST.CDS.3259, ERR2221287.contigs.RAST.CDS.991, ERR2221287.contigs.RAST.CDS.965, ERR2221287.contigs.RAST.CDS.3260, ERR2221287.contigs.RAST.CDS.994, ERR2221287.contigs.RAST.CDS.4438, ERR2221287.contigs.RAST.CDS.2613, ERR2221287.contigs.RAST.CDS.2619, ERR2221287.contigs.RAST.CDS.3666, ERR2221287.contigs.RAST.CDS.1942, ERR2221287.contigs.RAST.CDS.1047, ERR2221287.contigs.RAST.CDS.993, ERR2221287.contigs.RAST.CDS.992, ERR2221287.contigs.RAST.CDS.989, ERR2221287.contigs.RAST.CDS.990